aerobic respiration I (cytochrome c)

Organism: Prunus avium
Source: SweetcherryCyc enzyme list, placed on PMN pathways by enzyme name (computationally predicted pathway/genome database)

Reaction steps:
1. 5 H+ [in] + NADH [in] + a ubiquinone <=> 4 H+ [out] + NAD+ [in] + a ubiquinol (EC 7.1.1.2; NADH-DEHYDROG-A-RXN; location: inner membrane (sensu Gram-negative Bacteria))
   enzyme: NADH:ubiquinone oxidoreductase (H+-transporting), encoded by PAV_SC0000636.1_G120.1.MK, PAV_SC0006916.1_G020.1.MK, PAV_SC0000740.1_G310.1.MK, PAV_SC0000793.1_G040.1.MK, PAV_SC0000793.1_G050.1.MK, PAV_SC0000793.1_G100.1.MK, PAV_SC0000091.1_G470.1.MK, PAV_SC0000093.1_G480.1.MK, PAV_SC0000832.1_G430.1.BR, PAV_SC0009913.1_G010.1.BR, PAV_SC0000099.1_G540.1.MK, PAV_SC0000893.1_G1160.1.MK, PAV_SC0001003.1_G250.1.MK, PAV_SC0001109.1_G060.1.MK, PAV_SC0000142.1_G100.1.MK, PAV_SC0001218.1_G160.1.MK, PAV_SC0001248.1_G220.1.MK, PAV_SC0001405.1_G1700.1.MK, PAV_SC0001608.1_G010.1.MK, PAV_SC0000260.1_G610.1.MK, PAV_SC0001801.1_G690.1.MK, PAV_SC0000351.1_G230.1.MK, PAV_SC0001877.1_G560.1.MK, PAV_SC0002055.1_G170.1.MK, PAV_SC0002181.1_G080.1.MK, PAV_SC0000383.1_G400.1.MK, PAV_SC0002208.1_G890.1.MK, PAV_SC0002233.1_G270.1.MK, PAV_SC0002271.1_G340.1.MK, PAV_SC0002286.1_G010.1.MK, PAV_SC0002318.1_G540.1.MK, PAV_SC0002445.1_G050.1.MK, PAV_SC0000532.1_G100.1.MK, PAV_SC0000546.1_G530.1.MK, PAV_SC0003326.1_G070.1.MK, PAV_SC0005949.1_G010.1.MK, PAV_SC0004290.1_G080.1.MK
   enzyme: NADH:ubiquinone oxidoreductase, encoded by PAV_SC0000638.1_G600.1.MK, PAV_SC0000663.1_G320.1.MK, PAV_SC0000370.1_G410.1.MK, PAV_SC0002009.1_G370.1.MK, PAV_SC0002360.1_G600.1.MK, PAV_SC0000598.1_G560.1.MK
2. a ubiquinol + 2 oxidized c-type cytochrome [out] => 2 H+ [out] + a ubiquinone + 2 reduced c-type cytochrome [out] (EC 7.1.1.8; 1.10.2.2-RXN)
   enzyme: ubiquinol-cytochrome C oxidoreductase, encoded by PAV_SC0001240.1_G140.1.MK, PAV_SC0000023.1_G460.1.MK
3. dioxygen [in] + 8 H+ [in] + 4 reduced c-type cytochrome [out] => 4 H+ [out] + 2 H2O [in] + 4 oxidized c-type cytochrome [out] (EC 7.1.1.9; CYTOCHROME-C-OXIDASE-RXN)
   enzyme: cytochrome c oxidase, encoded by PAV_SC0000040.1_G470.1.MK, PAV_SC0000636.1_G230.1.MK, PAV_SC0004637.1_G050.1.MK, PAV_SC0004637.1_G060.1.BR, PAV_SC0000638.1_G220.1.MK, PAV_SC0004901.1_G150.1.MK, PAV_SC0000044.1_G120.1.MK, PAV_SC0000639.1_G210.1.MK, PAV_SC0005509.1_G130.1.MK, PAV_SC0000648.1_G370.1.MK, PAV_SC0006281.1_G020.1.MK, PAV_SC0005704.1_G010.1.MK, PAV_SC0005775.1_G010.1.MK, PAV_SC0005775.1_G020.1.MK, PAV_SC0000045.1_G490.1.MK, PAV_SC0000049.1_G040.1.MK, PAV_SC0000051.1_G040.1.MK, PAV_SC0000659.1_G530.1.MK, PAV_SC0000052.1_G630.1.MK, PAV_SC0000054.1_G180.1.MK, PAV_SC0000672.1_G090.1.BR, PAV_SC0000675.1_G1190.1.MK, PAV_SC0006660.1_G010.1.MK, PAV_SC0000699.1_G180.1.MK, PAV_SC0000700.1_G250.1.MK, PAV_SC0000700.1_G490.1.MK, PAV_SC0000065.1_G160.1.MK, PAV_SC0000702.1_G390.1.MK, PAV_SC0000704.1_G070.1.MK, PAV_SC0000704.1_G120.1.MK, PAV_SC0000704.1_G150.1.MK, PAV_SC0000704.1_G440.1.MK, PAV_SC0000065.1_G800.1.MK, PAV_SC0000704.1_G530.1.BR, PAV_SC0000704.1_G650.1.BR, PAV_SC0000704.1_G660.1.BR, PAV_SC0000704.1_G690.1.BR, PAV_SC0000709.1_G150.1.MK, PAV_SC0000716.1_G520.1.MK, PAV_SC0000719.1_G560.1.MK, PAV_SC0000721.1_G200.1.MK, PAV_SC0000736.1_G330.1.MK, PAV_SC0000744.1_G380.1.MK, PAV_SC0000744.1_G430.1.MK, PAV_SC0000071.1_G740.1.MK, PAV_SC0000071.1_G870.1.MK, PAV_SC0007674.1_G090.1.MK, PAV_SC0000755.1_G190.1.MK, PAV_SC0000084.1_G750.1.MK, PAV_SC0007972.1_G010.1.MK, PAV_SC0000085.1_G110.1.MK, PAV_SC0000800.1_G1390.1.MK, PAV_SC0000800.1_G330.1.MK, PAV_SC0000829.1_G640.1.MK, PAV_SC0009177.1_G010.1.BR, PAV_SC0009302.1_G010.1.MK, PAV_SC0000094.1_G710.1.MK, PAV_SC0000094.1_G840.1.MK, PAV_SC0000848.1_G730.1.MK, PAV_SC0000095.1_G380.1.MK, PAV_SC0000854.1_G020.1.MK, PAV_SC0000854.1_G030.1.BR, PAV_SC0000095.1_G1310.1.MK, PAV_SC0000873.1_G230.1.MK, PAV_SC0000877.1_G1150.1.MK, PAV_SC0000877.1_G1160.1.MK, PAV_SC0010217.1_G010.1.MK, PAV_SC0000877.1_G530.1.MK, PAV_SC0000877.1_G810.1.MK, PAV_SC0000877.1_G960.1.MK, PAV_SC0000099.1_G210.1.MK, PAV_SC0000886.1_G460.1.MK, PAV_SC0000890.1_G260.1.MK, PAV_SC0000099.1_G530.1.MK, PAV_SC0010747.1_G010.1.MK, PAV_SC0000907.1_G240.1.MK, PAV_SC0000909.1_G460.1.MK, PAV_SC0000103.1_G520.1.MK, PAV_SC0011257.1_G030.1.BR, PAV_SC0000103.1_G1500.1.MK, PAV_SC0000977.1_G160.1.MK, PAV_SC0000977.1_G530.1.MK, PAV_SC0000983.1_G470.1.MK, PAV_SC0000998.1_G190.1.MK, PAV_SC0001003.1_G340.1.MK, PAV_SC0000119.1_G520.1.MK, PAV_SC0001076.1_G010.1.BR, PAV_SC0001077.1_G320.1.MK, PAV_SC0001080.1_G070.1.MK, PAV_SC0001080.1_G330.1.MK, PAV_SC0001080.1_G380.1.MK, PAV_SC0000129.1_G410.1.MK, PAV_SC0001088.1_G090.1.MK, PAV_SC0001102.1_G940.1.MK, PAV_SC0000130.1_G1030.1.MK, PAV_SC0001110.1_G370.1.MK, PAV_SC0000130.1_G630.1.MK, PAV_SC0001120.1_G080.1.MK, PAV_SC0001120.1_G090.1.MK, PAV_SC0000131.1_G330.1.MK, PAV_SC0000131.1_G1080.1.MK, PAV_SC0001171.1_G380.1.MK, PAV_SC0001183.1_G300.1.BR, PAV_SC0001196.1_G100.1.MK, PAV_SC0001196.1_G120.1.MK, PAV_SC0001196.1_G1540.1.MK, PAV_SC0000157.1_G190.1.MK, PAV_SC0001205.1_G230.1.MK, PAV_SC0001217.1_G170.1.MK, PAV_SC0000162.1_G320.1.MK, PAV_SC0001236.1_G160.1.MK, PAV_SC0001270.1_G230.1.MK, PAV_SC0001275.1_G500.1.MK, PAV_SC0001289.1_G540.1.MK, PAV_SC0001305.1_G590.1.MK, PAV_SC0000184.1_G350.1.MK, PAV_SC0001313.1_G460.1.MK, PAV_SC0001314.1_G030.1.MK, PAV_SC0001323.1_G070.1.MK, PAV_SC0001323.1_G090.1.BR, PAV_SC0001339.1_G230.1.BR, PAV_SC0001341.1_G580.1.MK, PAV_SC0001345.1_G270.1.MK, PAV_SC0000203.1_G060.1.MK, PAV_SC0001369.1_G450.1.MK, PAV_SC0001369.1_G620.1.MK, PAV_SC0001371.1_G010.1.MK, PAV_SC0001392.1_G350.1.MK, PAV_SC0001392.1_G380.1.MK, PAV_SC0001392.1_G450.1.BR, PAV_SC0001397.1_G060.1.MK, PAV_SC0001405.1_G060.1.MK, PAV_SC0001405.1_G1710.1.BR, PAV_SC0000207.1_G060.1.MK, PAV_SC0000207.1_G070.1.MK, PAV_SC0001405.1_G2000.1.MK, PAV_SC0001405.1_G370.1.MK, PAV_SC0001405.1_G430.1.MK, PAV_SC0001422.1_G170.1.MK, PAV_SC0001444.1_G140.1.MK, PAV_SC0000212.1_G1530.1.MK, PAV_SC0000212.1_G1570.1.MK, PAV_SC0000216.1_G390.1.MK, PAV_SC0001476.1_G060.1.MK, PAV_SC0000220.1_G1680.1.MK, PAV_SC0000220.1_G2380.1.MK, PAV_SC0000220.1_G2760.1.MK, PAV_SC0001513.1_G250.1.MK, PAV_SC0000220.1_G340.1.MK, PAV_SC0000220.1_G480.1.MK, PAV_SC0001518.1_G100.1.MK, PAV_SC0000220.1_G490.1.MK, PAV_SC0000229.1_G340.1.MK, PAV_CO3988755.1_G010.1.MK, PAV_SC0001528.1_G460.1.MK, PAV_SC0001529.1_G320.1.MK, PAV_SC0001529.1_G350.1.MK, PAV_SC0001539.1_G300.1.MK, PAV_SC0001539.1_G400.1.BR, PAV_SC0000254.1_G1480.1.MK, PAV_CO3994923.1_G010.1.MK, PAV_SC0001583.1_G140.1.MK, PAV_SC0001590.1_G020.1.MK, PAV_SC0000259.1_G020.1.MK, PAV_SC0000259.1_G130.1.BR, PAV_CO3997775.1_G010.1.BR, PAV_SC0001623.1_G280.1.MK, PAV_SC0001627.1_G070.1.MK, PAV_SC0000271.1_G290.1.BR, PAV_SC0000287.1_G690.1.MK, PAV_SC0001695.1_G270.1.MK, PAV_SC0001740.1_G200.1.MK, PAV_SC0001740.1_G230.1.MK, PAV_SC0001797.1_G370.1.BR, PAV_SC0001797.1_G380.1.BR, PAV_SC0000348.1_G190.1.MK, PAV_SC0000348.1_G490.1.MK, PAV_SC0000348.1_G840.1.MK, PAV_SC0001869.1_G240.1.MK, PAV_SC0000358.1_G990.1.MK, PAV_SC0000359.1_G510.1.MK, PAV_SC0001938.1_G540.1.MK, PAV_SC0001982.1_G010.1.MK, PAV_SC0001982.1_G020.1.MK, PAV_SC0000370.1_G930.1.MK, PAV_SC0000373.1_G110.1.MK, PAV_SC0002055.1_G350.1.MK, PAV_SC0000373.1_G830.1.MK, PAV_SC0000375.1_G370.1.MK, PAV_SC0002099.1_G070.1.MK, PAV_CO4018811.1_G010.1.MK, PAV_SC0002197.1_G190.1.BR, PAV_SC0000395.1_G170.1.MK, PAV_SC0000396.1_G1120.1.MK, PAV_SC0000396.1_G1150.1.MK, PAV_SC0000396.1_G690.1.MK, PAV_SC0002208.1_G380.1.MK, PAV_SC0000405.1_G370.1.MK, PAV_SC0000405.1_G580.1.MK, PAV_SC0000412.1_G090.1.MK, PAV_SC0000412.1_G550.1.MK, PAV_SC0002260.1_G010.1.MK, PAV_SC0000415.1_G230.1.MK, PAV_SC0002285.1_G050.1.MK, PAV_CO4032871.1_G010.1.MK, PAV_SC0002308.1_G060.1.MK, PAV_SC0000449.1_G350.1.MK, PAV_SC0000449.1_G410.1.MK, PAV_SC0000449.1_G500.1.MK, PAV_SC0000464.1_G070.1.MK, PAV_SC0002327.1_G400.1.MK, PAV_CO4042547.1_G010.1.MK, PAV_CO4048741.1_G010.1.MK, PAV_SC0002360.1_G540.1.MK, PAV_SC0000481.1_G230.1.MK, PAV_SC0000481.1_G330.1.MK, PAV_SC0000484.1_G120.1.MK, PAV_CO4054341.1_G010.1.MK, PAV_SC0000484.1_G430.1.MK, PAV_SC0000484.1_G480.1.MK, PAV_SC0000484.1_G700.1.MK, PAV_SC0000484.1_G750.1.MK, PAV_SC0000484.1_G800.1.MK, PAV_CO4058243.1_G010.1.MK, PAV_SC0002451.1_G140.1.MK, PAV_CO4064291.1_G010.1.MK, PAV_CO4068797.1_G010.1.MK, PAV_CO4068955.1_G010.1.MK, PAV_SC0002549.1_G030.1.MK, PAV_SC0000500.1_G470.1.MK, PAV_SC0002584.1_G200.1.MK, PAV_CO4075607.1_G010.1.MK, PAV_CO4075703.1_G010.1.MK, PAV_CO4075961.1_G010.1.MK, PAV_CO4077025.1_G010.1.MK, PAV_SC0000536.1_G140.1.MK, PAV_SC0000545.1_G160.1.MK, PAV_SC0000549.1_G790.1.MK, PAV_CO4092319.1_G060.1.BR, PAV_SC0000551.1_G170.1.MK, PAV_SC0002828.1_G220.1.MK, PAV_SC0002869.1_G150.1.MK, PAV_SC0000557.1_G720.1.MK, PAV_SC0000558.1_G940.1.BR, PAV_SC0000558.1_G950.1.MK, PAV_SC0000563.1_G120.1.MK, PAV_SC0003054.1_G150.1.MK, PAV_SC0003054.1_G200.1.MK, PAV_SC0003054.1_G210.1.MK, PAV_SC0003054.1_G220.1.BR, PAV_SC0000567.1_G290.1.BR, PAV_SC0000017.1_G1440.1.MK, PAV_SC0003098.1_G190.1.MK, PAV_SC0003135.1_G280.1.MK, PAV_SC0000582.1_G600.1.MK, PAV_SC0000582.1_G900.1.MK, PAV_SC0003268.1_G010.1.BR, PAV_SC0003326.1_G050.1.MK, PAV_SC0000588.1_G190.1.MK, PAV_SC0003582.1_G030.1.MK, PAV_SC0003681.1_G030.1.MK, PAV_SC0000597.1_G330.1.MK, PAV_SC0003792.1_G030.1.MK, PAV_SC0003823.1_G070.1.MK, PAV_SC0003823.1_G090.1.MK, PAV_SC0005905.1_G060.1.MK, PAV_SC0003898.1_G010.1.BR, PAV_SC0006018.1_G210.1.MK, PAV_SC0004226.1_G020.1.MK, PAV_SC0000624.1_G2060.1.MK, PAV_SC0006018.1_G450.1.MK, PAV_SC0004365.1_G020.1.MK, PAV_SC0000624.1_G250.1.MK, PAV_SC0000037.1_G110.1.MK, PAV_SC0000624.1_G290.1.MK, PAV_SC0000624.1_G310.1.MK, PAV_SC0006048.1_G070.1.MK
4. a ubiquinone + succinate [in] => a ubiquinol + fumarate [in] (EC 1.3.5.1; SUCCINATE-DEHYDROGENASE-UBIQUINONE-RXN; location: inner membrane (sensu Gram-negative Bacteria))
   enzyme: succinate:quinone oxidoreductase, encoded by PAV_SC0000858.1_G130.1.MK, PAV_SC0001309.1_G420.1.MK, PAV_SC0000216.1_G1190.1.MK

Genes (325): PAV_SC0000636.1_G120.1.MK, PAV_SC0000638.1_G600.1.MK, PAV_SC0000663.1_G320.1.MK, PAV_SC0006916.1_G020.1.MK, PAV_SC0000740.1_G310.1.MK, PAV_SC0000793.1_G040.1.MK, PAV_SC0000793.1_G050.1.MK, PAV_SC0000793.1_G100.1.MK, PAV_SC0000091.1_G470.1.MK, PAV_SC0000093.1_G480.1.MK, PAV_SC0000832.1_G430.1.BR, PAV_SC0009913.1_G010.1.BR, PAV_SC0000099.1_G540.1.MK, PAV_SC0000893.1_G1160.1.MK, PAV_SC0001003.1_G250.1.MK, PAV_SC0001109.1_G060.1.MK, FRO1, PAV_SC0001218.1_G160.1.MK, PAV_SC0001248.1_G220.1.MK, PAV_SC0001405.1_G1700.1.MK, PAV_SC0001608.1_G010.1.MK, PAV_SC0000260.1_G610.1.MK, PAV_SC0001801.1_G690.1.MK, CI51, PAV_SC0001877.1_G560.1.MK, NDC1, PAV_SC0002009.1_G370.1.MK, EMB1467, PAV_SC0002181.1_G080.1.MK, PAV_SC0000383.1_G400.1.MK, PAV_SC0002208.1_G890.1.MK, PAV_SC0002233.1_G270.1.MK, PAV_SC0002271.1_G340.1.MK, PAV_SC0002286.1_G010.1.MK, PAV_SC0002318.1_G540.1.MK, PAV_SC0002360.1_G600.1.MK, PAV_SC0002445.1_G050.1.MK, PAV_SC0000532.1_G100.1.MK, PAV_SC0000546.1_G530.1.MK, PAV_SC0003326.1_G070.1.MK, NDB3, PAV_SC0005949.1_G010.1.MK, PAV_SC0004290.1_G080.1.MK, PAV_SC0001240.1_G140.1.MK, MPPBETA, PAV_SC0000040.1_G470.1.MK, PAV_SC0000636.1_G230.1.MK, PAV_SC0004637.1_G050.1.MK, PAV_SC0004637.1_G060.1.BR, PAV_SC0000638.1_G220.1.MK, PAV_SC0004901.1_G150.1.MK, PAV_SC0000044.1_G120.1.MK, PAV_SC0000639.1_G210.1.MK, PAV_SC0005509.1_G130.1.MK, PAV_SC0000648.1_G370.1.MK, PAV_SC0006281.1_G020.1.MK, PAV_SC0005704.1_G010.1.MK, PAV_SC0005775.1_G010.1.MK, PAV_SC0005775.1_G020.1.MK, PAV_SC0000045.1_G490.1.MK, PAV_SC0000049.1_G040.1.MK, PAV_SC0000051.1_G040.1.MK, PAV_SC0000659.1_G530.1.MK, PAV_SC0000052.1_G630.1.MK, PAV_SC0000054.1_G180.1.MK, PAV_SC0000672.1_G090.1.BR, PAV_SC0000675.1_G1190.1.MK, PAV_SC0006660.1_G010.1.MK, PAV_SC0000699.1_G180.1.MK, PAV_SC0000700.1_G250.1.MK, PAV_SC0000700.1_G490.1.MK, PAV_SC0000065.1_G160.1.MK, PAV_SC0000702.1_G390.1.MK, PAV_SC0000704.1_G070.1.MK, PAV_SC0000704.1_G120.1.MK, PAV_SC0000704.1_G150.1.MK, PAV_SC0000704.1_G440.1.MK, PAV_SC0000065.1_G800.1.MK, PAV_SC0000704.1_G530.1.BR, PAV_SC0000704.1_G650.1.BR, PAV_SC0000704.1_G660.1.BR, PAV_SC0000704.1_G690.1.BR, PAV_SC0000709.1_G150.1.MK, PAV_SC0000716.1_G520.1.MK, PAV_SC0000719.1_G560.1.MK, PAV_SC0000721.1_G200.1.MK, PAV_SC0000736.1_G330.1.MK, PAV_SC0000744.1_G380.1.MK, PAV_SC0000744.1_G430.1.MK, PAV_SC0000071.1_G740.1.MK, PAV_SC0000071.1_G870.1.MK, PAV_SC0007674.1_G090.1.MK, PAV_SC0000755.1_G190.1.MK, PAV_SC0000084.1_G750.1.MK, PAV_SC0007972.1_G010.1.MK, PAV_SC0000085.1_G110.1.MK, PAV_SC0000800.1_G1390.1.MK, PAV_SC0000800.1_G330.1.MK, PAV_SC0000829.1_G640.1.MK, PAV_SC0009177.1_G010.1.BR, PAV_SC0009302.1_G010.1.MK, PAV_SC0000094.1_G710.1.MK, PAV_SC0000094.1_G840.1.MK, PAV_SC0000848.1_G730.1.MK, PAV_SC0000095.1_G380.1.MK, PAV_SC0000854.1_G020.1.MK, PAV_SC0000854.1_G030.1.BR, PAV_SC0000095.1_G1310.1.MK, PAV_SC0000873.1_G230.1.MK, PAV_SC0000877.1_G1150.1.MK, PAV_SC0000877.1_G1160.1.MK, PAV_SC0010217.1_G010.1.MK, PAV_SC0000877.1_G530.1.MK, PAV_SC0000877.1_G810.1.MK, PAV_SC0000877.1_G960.1.MK, PAV_SC0000099.1_G210.1.MK, PAV_SC0000886.1_G460.1.MK, PAV_SC0000890.1_G260.1.MK, PAV_SC0000099.1_G530.1.MK, PAV_SC0010747.1_G010.1.MK, PAV_SC0000907.1_G240.1.MK, PAV_SC0000909.1_G460.1.MK, PAV_SC0000103.1_G520.1.MK, PAV_SC0011257.1_G030.1.BR, PAV_SC0000103.1_G1500.1.MK, PAV_SC0000977.1_G160.1.MK, PAV_SC0000977.1_G530.1.MK, PAV_SC0000983.1_G470.1.MK, PAV_SC0000998.1_G190.1.MK, PAV_SC0001003.1_G340.1.MK, PAV_SC0000119.1_G520.1.MK, PAV_SC0001076.1_G010.1.BR, PAV_SC0001077.1_G320.1.MK, PAV_SC0001080.1_G070.1.MK, PAV_SC0001080.1_G330.1.MK, PAV_SC0001080.1_G380.1.MK, PAV_SC0000129.1_G410.1.MK, PAV_SC0001088.1_G090.1.MK, PAV_SC0001102.1_G940.1.MK, PAV_SC0000130.1_G1030.1.MK, PAV_SC0001110.1_G370.1.MK, PAV_SC0000130.1_G630.1.MK, PAV_SC0001120.1_G080.1.MK, PAV_SC0001120.1_G090.1.MK, PAV_SC0000131.1_G330.1.MK, PAV_SC0000131.1_G1080.1.MK, PAV_SC0001171.1_G380.1.MK, PAV_SC0001183.1_G300.1.BR, PAV_SC0001196.1_G100.1.MK, PAV_SC0001196.1_G120.1.MK, PAV_SC0001196.1_G1540.1.MK, PAV_SC0000157.1_G190.1.MK, PAV_SC0001205.1_G230.1.MK, PAV_SC0001217.1_G170.1.MK, PAV_SC0000162.1_G320.1.MK, PAV_SC0001236.1_G160.1.MK, PAV_SC0001270.1_G230.1.MK, PAV_SC0001275.1_G500.1.MK, PAV_SC0001289.1_G540.1.MK, PAV_SC0001305.1_G590.1.MK, PAV_SC0000184.1_G350.1.MK, PAV_SC0001313.1_G460.1.MK, PAV_SC0001314.1_G030.1.MK, PAV_SC0001323.1_G070.1.MK, PAV_SC0001323.1_G090.1.BR, PAV_SC0001339.1_G230.1.BR, PAV_SC0001341.1_G580.1.MK, PAV_SC0001345.1_G270.1.MK, PAV_SC0000203.1_G060.1.MK, PAV_SC0001369.1_G450.1.MK, PAV_SC0001369.1_G620.1.MK, PAV_SC0001371.1_G010.1.MK, PAV_SC0001392.1_G350.1.MK, PAV_SC0001392.1_G380.1.MK, PAV_SC0001392.1_G450.1.BR, PAV_SC0001397.1_G060.1.MK, PAV_SC0001405.1_G060.1.MK, PAV_SC0001405.1_G1710.1.BR, PAV_SC0000207.1_G060.1.MK, PAV_SC0000207.1_G070.1.MK, PAV_SC0001405.1_G2000.1.MK, PAV_SC0001405.1_G370.1.MK, PAV_SC0001405.1_G430.1.MK, PAV_SC0001422.1_G170.1.MK, PAV_SC0001444.1_G140.1.MK, PAV_SC0000212.1_G1530.1.MK, PAV_SC0000212.1_G1570.1.MK, PAV_SC0000216.1_G390.1.MK, PAV_SC0001476.1_G060.1.MK, PAV_SC0000220.1_G1680.1.MK, PAV_SC0000220.1_G2380.1.MK, PAV_SC0000220.1_G2760.1.MK, PAV_SC0001513.1_G250.1.MK, PAV_SC0000220.1_G340.1.MK, PAV_SC0000220.1_G480.1.MK, PAV_SC0001518.1_G100.1.MK, PAV_SC0000220.1_G490.1.MK, PAV_SC0000229.1_G340.1.MK, PAV_CO3988755.1_G010.1.MK, PAV_SC0001528.1_G460.1.MK, PAV_SC0001529.1_G320.1.MK, PAV_SC0001529.1_G350.1.MK, PAV_SC0001539.1_G300.1.MK, PAV_SC0001539.1_G400.1.BR, PAV_SC0000254.1_G1480.1.MK, PAV_CO3994923.1_G010.1.MK, PAV_SC0001583.1_G140.1.MK, PAV_SC0001590.1_G020.1.MK, PAV_SC0000259.1_G020.1.MK, PAV_SC0000259.1_G130.1.BR, PAV_CO3997775.1_G010.1.BR, PAV_SC0001623.1_G280.1.MK, PAV_SC0001627.1_G070.1.MK, PAV_SC0000271.1_G290.1.BR, PAV_SC0000287.1_G690.1.MK, PAV_SC0001695.1_G270.1.MK, PAV_SC0001740.1_G200.1.MK, PAV_SC0001740.1_G230.1.MK, PAV_SC0001797.1_G370.1.BR, PAV_SC0001797.1_G380.1.BR, PAV_SC0000348.1_G190.1.MK, PAV_SC0000348.1_G490.1.MK, PAV_SC0000348.1_G840.1.MK, PAV_SC0001869.1_G240.1.MK, PAV_SC0000358.1_G990.1.MK, PAV_SC0000359.1_G510.1.MK, PAV_SC0001938.1_G540.1.MK, PAV_SC0001982.1_G010.1.MK, PAV_SC0001982.1_G020.1.MK, PAV_SC0000370.1_G930.1.MK, PAV_SC0000373.1_G110.1.MK, PAV_SC0002055.1_G350.1.MK, PAV_SC0000373.1_G830.1.MK, PAV_SC0000375.1_G370.1.MK, PAV_SC0002099.1_G070.1.MK, PAV_CO4018811.1_G010.1.MK, PAV_SC0002197.1_G190.1.BR, PAV_SC0000395.1_G170.1.MK, PAV_SC0000396.1_G1120.1.MK, PAV_SC0000396.1_G1150.1.MK, PAV_SC0000396.1_G690.1.MK, PAV_SC0002208.1_G380.1.MK, PAV_SC0000405.1_G370.1.MK, MEF22, REME1, PAV_SC0000412.1_G550.1.MK, PAV_SC0002260.1_G010.1.MK, PAV_SC0000415.1_G230.1.MK, PAV_SC0002285.1_G050.1.MK, PAV_CO4032871.1_G010.1.MK, PAV_SC0002308.1_G060.1.MK, PAV_SC0000449.1_G350.1.MK, PAV_SC0000449.1_G410.1.MK, PAV_SC0000449.1_G500.1.MK, PAV_SC0000464.1_G070.1.MK, PAV_SC0002327.1_G400.1.MK, PAV_CO4042547.1_G010.1.MK, PAV_CO4048741.1_G010.1.MK, PAV_SC0002360.1_G540.1.MK, PAV_SC0000481.1_G230.1.MK, PAV_SC0000481.1_G330.1.MK, PAV_SC0000484.1_G120.1.MK, PAV_CO4054341.1_G010.1.MK, PAV_SC0000484.1_G430.1.MK, PAV_SC0000484.1_G480.1.MK, PAV_SC0000484.1_G700.1.MK, PAV_SC0000484.1_G750.1.MK, PAV_SC0000484.1_G800.1.MK, PAV_CO4058243.1_G010.1.MK, PAV_SC0002451.1_G140.1.MK, PAV_CO4064291.1_G010.1.MK, PAV_CO4068797.1_G010.1.MK, PAV_CO4068955.1_G010.1.MK, PAV_SC0002549.1_G030.1.MK, PAV_SC0000500.1_G470.1.MK, PAV_SC0002584.1_G200.1.MK, PAV_CO4075607.1_G010.1.MK, PAV_CO4075703.1_G010.1.MK, PAV_CO4075961.1_G010.1.MK, PAV_CO4077025.1_G010.1.MK, PAV_SC0000536.1_G140.1.MK, PAV_SC0000545.1_G160.1.MK, PAV_SC0000549.1_G790.1.MK, PAV_CO4092319.1_G060.1.BR, PAV_SC0000551.1_G170.1.MK, PAV_SC0002828.1_G220.1.MK, PAV_SC0002869.1_G150.1.MK, PAV_SC0000557.1_G720.1.MK, PAV_SC0000558.1_G940.1.BR, PAV_SC0000558.1_G950.1.MK, PAV_SC0000563.1_G120.1.MK, PAV_SC0003054.1_G150.1.MK, PAV_SC0003054.1_G200.1.MK, PAV_SC0003054.1_G210.1.MK, PAV_SC0003054.1_G220.1.BR, PAV_SC0000567.1_G290.1.BR, PAV_SC0000017.1_G1440.1.MK, PAV_SC0003098.1_G190.1.MK, PAV_SC0003135.1_G280.1.MK, PAV_SC0000582.1_G600.1.MK, PAV_SC0000582.1_G900.1.MK, PAV_SC0003268.1_G010.1.BR, PAV_SC0003326.1_G050.1.MK, PAV_SC0000588.1_G190.1.MK, PAV_SC0003582.1_G030.1.MK, PAV_SC0003681.1_G030.1.MK, PAV_SC0000597.1_G330.1.MK, PAV_SC0003792.1_G030.1.MK, PAV_SC0003823.1_G070.1.MK, PAV_SC0003823.1_G090.1.MK, PAV_SC0005905.1_G060.1.MK, PAV_SC0003898.1_G010.1.BR, PAV_SC0006018.1_G210.1.MK, PAV_SC0004226.1_G020.1.MK, PAV_SC0000624.1_G2060.1.MK, PAV_SC0006018.1_G450.1.MK, PAV_SC0004365.1_G020.1.MK, PAV_SC0000624.1_G250.1.MK, PAV_SC0000037.1_G110.1.MK, PAV_SC0000624.1_G290.1.MK, PAV_SC0000624.1_G310.1.MK, PAV_SC0006048.1_G070.1.MK, PAV_SC0000858.1_G130.1.MK, PAV_SC0001309.1_G420.1.MK, PAV_SC0000216.1_G1190.1.MK

Identifier: PWY-3781
Pathway class: Aerobic Respiration; Electron Transfer Chains
Evidence in the reference record: computational

Summary (from the reference record of this pathway):
NADH and FADH2 are formed in the glycolytic and TCA cycles. Each of these energy-rich molecules has a pair of electrons with high transfer potential. The free energy liberated during transfer of those electrons can be used for synthesizing ATP. This electron transfer is performed by a series of four large electron carriers complexes also known as complex I-IV (electron transport chain or respiratory chain), present in the inner mitochondrial membrane. These complexes facilitate the passage of electrons from lower to higher redox potentials. Of those complexes, complex I and II are involved in the oxidation of NADH and FADH2. The flow of electrons resulting from this oxidation causes protons to be pumped from the matrix side to the intermembrane space. This flow generates a proton-motive force composed of a pH gradient and a membrane potential. Those protons flow back into the matrix through various routes. Particularly, protons flow back through the ATP-synthesizing complex embedded in the mitochondrial membrane leading to the synthesis of ATP. Aerobic respiration combines the transport of electrons resulting from the oxidation of NADH and FADH2, paralleled with the creation of a proton gradient and accompanying membrane potential, leading to the synthesis of ATP.
